A KEGG organism pathway
Organism: Condylostylus longicornis (Eukaryotes > Animals > Insects > Diptera)
Projected from a reference pathway through KEGG orthologs, so not all of it need apply to this organism.

## Reactions
  Hydrogen selenide => Selenophosphoric acid. ATP + Hydrogen selenide + H2O <=> AMP + Selenophosphoric acid + Orthophosphate (R03595, EC 2.7.9.3). Catalysed by selenide, water dikinase: Sps1 (129607375), Sps2 (129611281).
  O-Phosphoseryl-tRNA(Sec) + Selenophosphoric acid => L-Selenocysteinyl-tRNA(Sec). O-Phosphoseryl-tRNA(Sec) + Selenophosphoric acid + H2O <=> L-Selenocysteinyl-tRNA(Sec) + 2 Orthophosphate (R08224, EC 2.9.1.2). Catalysed by O-phospho-L-seryl-tRNASec:L-selenocysteinyl-tRNA synthase: 129609135.
  Selenate => Adenylyl selenate. ATP + Selenate <=> Diphosphate + Adenylyl selenate (R04929, EC 2.7.7.4). Catalysed by sulfate adenylyltransferase: 129617201; 3'-phosphoadenosine 5'-phosphosulfate synthase: Papss (129606771).
  Se-Methyl-L-selenocysteine => Methaneselenol. Se-Methyl-L-selenocysteine + H2O <=> Pyruvate + Ammonia + Methaneselenol (R09366, EC 4.4.1.1, 4.4.1.13). Catalysed by kynurenine---oxoglutarate transaminase / cysteine-S-conjugate beta-lyase / glutamine---phenylpyruvate transaminase: Kyat (129614026); cystathionine gamma-lyase: Cth (129613151).
  Se-Methyl-L-selenocysteine => Methylselenopyruvate. Se-Methyl-L-selenocysteine + 4-Methylthio-2-oxobutanoic acid <=> Methylselenopyruvate + L-Methionine (R09373, EC 2.6.1.-). Catalysed by kynurenine---oxoglutarate transaminase / cysteine-S-conjugate beta-lyase / glutamine---phenylpyruvate transaminase: Kyat.
  L-Selenocystathionine => Selenohomocysteine. L-Selenocystathionine + H2O <=> Selenohomocysteine + Ammonia + Pyruvate (R04941, EC 4.4.1.13). Catalysed by kynurenine---oxoglutarate transaminase / cysteine-S-conjugate beta-lyase / glutamine---phenylpyruvate transaminase: Kyat.
  Selenohomocysteine => L-Selenomethionine. Selenohomocysteine + 5-Methyltetrahydropteroyltri-L-glutamate <=> L-Selenomethionine + Tetrahydropteroyltri-L-glutamate (R09365, EC 2.1.1.14). Catalysed by 5-methyltetrahydropteroyltriglutamate--homocysteine methyltransferase: 129617535.
  L-Selenomethionine => Methaneselenol. L-Selenomethionine + H2O <=> Methaneselenol + Ammonia + 2-Oxobutanoate (R04770, EC 4.4.1.1). Catalysed by cystathionine gamma-lyase: Cth.
  L-Selenomethionine => Selenomethionyl-tRNA(Met). ATP + L-Selenomethionine + tRNA(Met) <=> AMP + Diphosphate + Selenomethionyl-tRNA(Met) (R04773, EC 6.1.1.10). Catalysed by methionyl-tRNA synthetase: MetRS-m (129610399), MetRS (129614627).
  Selenite => Hydrogen selenide. Hydrogen selenide + 3 NADP+ + 3 H2O <=> Selenite + 3 NADPH + 5 H+ (R03596, EC 1.8.1.9). Catalysed by thioredoxin reductase (NADPH): Trxr1 (129618653), 129617531, 129617668.
  L-Seryl-tRNA(Sec) => O-Phosphoseryl-tRNA(Sec). L-Seryl-tRNA(Sec) + ATP <=> O-Phosphoseryl-tRNA(Sec) + ADP (R08223, EC 2.7.1.164). Catalysed by O-phosphoseryl-tRNA(Sec) kinase: 129607883.
  Methylselenic acid => Methaneselenol. 2 NADPH + 2 H+ + Methylselenic acid <=> 2 NADP+ + 2 H2O + Methaneselenol (R09372, EC 1.8.1.9). Catalysed by thioredoxin reductase (NADPH): Trxr1, 129617531, 129617668.

The pathway described above: Selenocompound metabolism - Condylostylus longicornis
KEGG pathway clon00450
Class: Metabolism > Metabolism of other amino acids
